One subsystem of EMBL GEMs Prevotella oryzae DSM 17970, a genome-scale metabolic model of Prevotella oryzae DSM 17970: 3 reactions and 2 genes.
The model file names no subsystems; reactions are grouped by the subsystem or pathway that their identifiers have in BiGG, VMH, KEGG or MetaCyc, so a group may be only a fragment of its pathway.

1. Mannose 1 phosphate guanylyltransferase, EC 2.7.7.13
   GTP + H+ + D-Mannose 1-phosphate => GDP-D-mannose + Diphosphate  (cytosol)
   Genes: WP_036877959.1

2. L-rhamnose transport via proton symport
   H+ [extracellular space] + L-Rhamnose [extracellular space] => H+ [cytosol] + L-Rhamnose [cytosol]
   Genes: WP_036875911.1

3. D sorbitol dehydrogenase  D fructose producing, EC 1.1.1.15
   Nicotinamide adenine dinucleotide + D-Sorbitol => D-Fructose + H+ + Nicotinamide adenine dinucleotide - reduced  (cytosol)

Subsystem: Fructose and mannose metabolism